MapMan bin: Cytoskeleton organisation > microfilament network > actin polymerisation > Arp2/3 actin polymerization initiation complex > component ArpC5
Species: Spirodela polyrhiza
Database: MapMan bin assignment (PLAZA 5.0)
Identifier: 20.2.2.1.7
Parent bin: Cytoskeleton organisation > microfilament network > actin polymerisation > Arp2/3 actin polymerization initiation complex

Genes assigned to this bin (1):
- Spipo1G0105700
